# Histidine metabolism - Clostridium saccharoperbutylacetonicum
KEGG pathway csr00340
Organism: Clostridium saccharoperbutylacetonicum (Prokaryotes > Bacteria > Clostridia > Clostridium)
The steps and any description are KEGG's general ones. This genome's genes are matched to them by orthology.
Class: Metabolism > Amino acid metabolism

## Histidine biosynthesis, PRPP => histidine (module M00026, complete in this genome)
1. 5-Phospho-alpha-D-ribose 1-diphosphate <=> 1-(5-Phospho-D-ribosyl)-ATP. 1-(5-Phospho-D-ribosyl)-ATP + Diphosphate <=> ATP + 5-Phospho-alpha-D-ribose 1-diphosphate (R01071, EC 2.4.2.17). Catalysed by ATP phosphoribosyltransferase: hisG (Cspa_c15330); ATP phosphoribosyltransferase regulatory subunit: hisZ (Cspa_c15320).
2. 1-(5-Phospho-D-ribosyl)-ATP => Phosphoribosyl-AMP. 1-(5-Phospho-D-ribosyl)-ATP + H2O <=> Phosphoribosyl-AMP + Diphosphate (R04035, EC 3.6.1.31). Catalysed by phosphoribosyl-ATP pyrophosphohydrolase: hisE (Cspa_c15410).
3. Phosphoribosyl-AMP => 5-(5-Phospho-D-ribosylaminoformimino)-1-(5-phosphoribosyl)-imidazole-4-carboxamide. Phosphoribosyl-AMP + H2O <=> 5-(5-Phospho-D-ribosylaminoformimino)-1-(5-phosphoribosyl)-imidazole-4-carboxamide (R04037, EC 3.5.4.19). Catalysed by phosphoribosyl-AMP cyclohydrolase: hisI (Cspa_c15400).
4. 5-(5-Phospho-D-ribosylaminoformimino)-1-(5-phosphoribosyl)-imidazole-4-carboxamide <=> N-(5'-Phospho-D-1'-ribulosylformimino)-5-amino-1-(5''-phospho-D-ribosyl)-4-imidazolecarboxamide (R04640, EC 5.3.1.16). Catalysed by phosphoribosylformimino-5-aminoimidazole carboxamide ribotide isomerase: hisA (Cspa_c15380).
5. N-(5'-Phospho-D-1'-ribulosylformimino)-5-amino-1-(5''-phospho-D-ribosyl)-4-imidazolecarboxamide => D-erythro-1-(Imidazol-4-yl)glycerol 3-phosphate. N-(5'-Phospho-D-1'-ribulosylformimino)-5-amino-1-(5''-phospho-D-ribosyl)-4-imidazolecarboxamide + L-Glutamine <=> D-erythro-1-(Imidazol-4-yl)glycerol 3-phosphate + 1-(5'-Phosphoribosyl)-5-amino-4-imidazolecarboxamide + L-Glutamate (R04558, EC 4.3.2.10). Catalysed by imidazole glycerol-phosphate synthase subunit HisF: hisF (Cspa_c15390); imidazole glycerol-phosphate synthase subunit HisH: hisH (Cspa_c15370).
6. D-erythro-1-(Imidazol-4-yl)glycerol 3-phosphate => 3-(Imidazol-4-yl)-2-oxopropyl phosphate. D-erythro-1-(Imidazol-4-yl)glycerol 3-phosphate <=> 3-(Imidazol-4-yl)-2-oxopropyl phosphate + H2O (R03457, EC 4.2.1.19). Catalysed by imidazoleglycerol-phosphate dehydratase: hisB (Cspa_c15360).
7. 3-(Imidazol-4-yl)-2-oxopropyl phosphate <=> L-Histidinol phosphate. L-Histidinol phosphate + 2-Oxoglutarate <=> 3-(Imidazol-4-yl)-2-oxopropyl phosphate + L-Glutamate (R03243, EC 2.6.1.9). Catalysed by histidinol-phosphate aminotransferase: hisC1 (Cspa_c14220), hisC2 (Cspa_c15350), hisC3 (Cspa_c33730).
8. L-Histidinol phosphate => L-Histidinol. L-Histidinol phosphate + H2O <=> L-Histidinol + Orthophosphate (R03013, EC 3.1.3.15). Catalysed by histidinol-phosphatase (PHP family): hisK1 (Cspa_c29850), hisK2 (Cspa_c31860).
9. L-Histidinol => L-Histidinal. L-Histidinol + NAD+ <=> L-Histidinal + NADH + H+ (R03012, EC 1.1.1.23). Catalysed by histidinol dehydrogenase: hisD (Cspa_c15340).
10. L-Histidinal => L-Histidine. L-Histidinal + H2O + NAD+ <=> L-Histidine + NADH + H+ (R01163, EC 1.1.1.23). Catalysed by histidinol dehydrogenase: hisD.

## Further reactions
Imidazole-4-acetaldehyde => Imidazole-4-acetate. Imidazole-4-acetaldehyde + NAD+ + H2O <=> Imidazole-4-acetate + NADH + H+ (R04065, EC 1.2.1.3). Catalysed by aldehyde dehydrogenase (NAD+): Cspa_c29520, Cspa_c49650.
N-Methylhistamine => Methylimidazole acetaldehyde. N-Methylhistamine + H2O + Oxygen <=> Methylimidazole acetaldehyde + Ammonia + Hydrogen peroxide (R04674, EC 1.4.3.4). Catalysed by monoamine oxidase: Cspa_c19710, Cspa_c43710.
Urocanate => Dihydrourocanate. Dihydrourocanate + Acceptor <=> Urocanate + Reduced acceptor (R10330, EC 1.3.99.33). Catalysed by urocanate reductase: Cspa_c49690.

## Modules complete in this genome
Histidine biosynthesis, PRPP => histidine (M00026)
